One subsystem of EMBL GEMs Martelella endophytica YC6887, a genome-scale metabolic model of Martelella endophytica YC6887: 5 reactions and 4 genes.
The model file names no subsystems; reactions are grouped by the subsystem or pathway that their identifiers have in BiGG, VMH, KEGG or MetaCyc, so a group may be only a fragment of its pathway.

reaction | equation | compartment | EC | gene rule | PMID
Adenosine 5'-phosphosulfate reductase; | Adenosine 5'-phosphosulfate + Reduced thioredoxin => AMP + 2 H+ + Sulfite + Oxidized thioredoxin | cytosol | 1.8.4.10 | WP_045679159.1 | -
Sulfite reductase (NADPH2) | 5 H+ + 3 NADPH + Sulfite => 3 H2O + Hydrogen sulfide + 3 NADP+ | cytosol | 1.8.1.2 | WP_045682879.1 and WP_045684757.1 | -
Thiosulfate Reductase | 2 Reduced glutathione + Thiosulfate <=> Oxidized glutathione + Hydrogen sulfide + Sulfite | cytosol | 2.8.1.3 | - | -
FMNH2 dependent monooxygenase | Reduced FMN + O2 + Taurine => Aminoacetaldehyde + FMN + H+ + H2O + Sulfite | cytosol | - | - | -
Aminoacetaldehyde oxidation | Aminoacetaldehyde + H2O + NAD+ => Glycine + 2 H+ + NADH | cytosol | - | WP_045684461.1 | -

Subsystem: Sulfur metabolism